Organism: Lolium perenne
Source: MapMan bin assignment (PLAZA 5.0)

Genes assigned to this bin (2):
- V3.Lp_chr3_0G13152
- V3.Lp_chr3_0G13160

MapMan bin: Protein homeostasis > autophagy > phagophore expansion > ATG8/12-activating E1 protein (ATG7)
Identifier: 19.3.3.2
Parent bin: Protein homeostasis > autophagy > phagophore expansion
